MapMan bin: Nutrient uptake > metal homeostasis > iron > long-distance iron transport > ferric-citrate complex transporter (FRD)
Species: Oryza sativa Kitaake
Database: MapMan bin assignment (PLAZA 5.0)
Identifier: 25.4.2.5.1
Parent bin: Nutrient uptake > metal homeostasis > iron > long-distance iron transport

Genes assigned to this bin (3):
- OsKitaake01g449000
- OsKitaake03g090100
- OsKitaake10g051000
